Organism: Oxynema aestuarii AP17. Proteins placed by automatic annotation (unreviewed entries).

Member: glucosamine-1-phosphate N-acetyltransferase (EC 2.3.1.157); UDP-N-acetylglucosamine diphosphorylase (EC 2.7.7.23). Genes: glmU (HCG48_03595, A0A6H1TU97)
  alpha-D-glucosamine 1-phosphate + acetyl-CoA = N-acetyl-alpha-D-glucosamine 1-phosphate + CoA + H(+) [RHEA:13725]
  N-acetyl-alpha-D-glucosamine 1-phosphate + UTP + H(+) = UDP-N-acetyl-alpha-D-glucosamine + diphosphate [RHEA:13509]
Member: UDP-3-O-(3-hydroxymyristoyl)glucosamine N-acyltransferase (EC 2.3.1.191). Genes: lpxD (HCG48_06205, A0A6H1TUE5)
  a UDP-3-O-[(3R)-3-hydroxyacyl]-alpha-D-glucosamine + a (3R)-hydroxyacyl-[ACP] = a UDP-2-N,3-O-bis[(3R)-3-hydroxyacyl]-alpha-D-glucosamine + holo-[ACP] + H(+) [RHEA:53836]

Pathway: LPS lipid A biosynthesis (bacterial outer membrane biogenesis) in Oxynema aestuarii AP17.
